Glycerolipid metabolism - Caldichromatium japonicum
KEGG pathway cjap00561
Organism: Caldichromatium japonicum (Prokaryotes > Bacteria > other Gammaproteobacteria > Caldichromatium)
The steps and any description are KEGG's general ones. This genome's genes are matched to them by orthology.
Class: Metabolism > Lipid metabolism

Reactions:
- 1-Acyl-sn-glycerol 3-phosphate => Phosphatidate. Phosphatidate + CoA <=> 1-Acyl-sn-glycerol 3-phosphate + Acyl-CoA (R02241, EC 2.3.1.51). Catalysed by 1-acyl-sn-glycerol-3-phosphate acyltransferase: GWK36_14395, GWK36_03350.
- Acyl phosphate + sn-Glycerol 3-phosphate => 1-Acyl-sn-glycerol 3-phosphate. Acyl phosphate + sn-Glycerol 3-phosphate <=> 1-Acyl-sn-glycerol 3-phosphate + Orthophosphate (R12241, EC 2.3.1.275). Catalysed by acyl phosphate:glycerol-3-phosphate acyltransferase: plsY (GWK36_04340).
- 1,2-Diacyl-sn-glycerol => Phosphatidate. ATP + 1,2-Diacyl-sn-glycerol <=> ADP + Phosphatidate (R02240, EC 2.7.1.107). Catalysed by diacylglycerol kinase (ATP): GWK36_05635.
- 1,2-Diacyl-sn-glycerol => 1,2-Diacyl-3-alpha-D-glucosyl-sn-glycerol. UDP-glucose + 1,2-Diacyl-sn-glycerol <=> UDP + 1,2-Diacyl-3-alpha-D-glucosyl-sn-glycerol (R10850, EC 2.4.1.337). Catalysed by 1,2-diacylglycerol 3-alpha-glucosyltransferase: GWK36_05970.
- Acyl-[acyl-carrier protein] => Acyl phosphate. Acyl-[acyl-carrier protein] + Orthophosphate <=> Acyl phosphate + Acyl-carrier protein (R12240, EC 2.3.1.274). Catalysed by phosphate acyltransferase: plsX (GWK36_08860).
